PHAs Metabolism in Shewanella psychrophila WP2
Subsystem of EMBL GEMs Shewanella psychrophila WP2, a genome-scale metabolic model of Shewanella psychrophila WP2. It holds 14 reactions and 1 gene.
The model file names no subsystems; reactions are grouped by the subsystem or pathway that their identifiers have in BiGG, VMH, KEGG or MetaCyc, so a group may be only a fragment of its pathway.

1. DPHAPC100
   CoA + C10:0-Medium-chain length Polyhydroxyalkanoate. → (R)-Hydroxydecanoyl-CoA + Medium-chain length Polyhydroxyalkanoate growing.  (cytosol)

2. PHAPC100
   (R)-Hydroxydecanoyl-CoA + Medium-chain length Polyhydroxyalkanoate growing. → CoA + C10:0-Medium-chain length Polyhydroxyalkanoate.  (cytosol)
   Genes: WP_077753418.1

3. PHAPC120
   (R)-3-Hydroxydodecanoyl-CoA + Medium-chain length Polyhydroxyalkanoate growing. → CoA + C12:0-Medium-chain length Polyhydroxyalkanoate.  (cytosol)
   Genes: WP_077753418.1

4. DPHAPC120
   CoA + C12:0-Medium-chain length Polyhydroxyalkanoate. → (R)-3-Hydroxydodecanoyl-CoA + Medium-chain length Polyhydroxyalkanoate growing.  (cytosol)

5. PHAPC121
   (R)-Hydroxydodecanoyl-5-en-CoA + Medium-chain length Polyhydroxyalkanoate growing. → CoA + C12:1-Medium-chain length Polyhydroxyalkanoate.  (cytosol)
   Genes: WP_077753418.1

6. DPHAPC121
   CoA + C12:1-Medium-chain length Polyhydroxyalkanoate. → (R)-Hydroxydodecanoyl-5-en-CoA + Medium-chain length Polyhydroxyalkanoate growing.  (cytosol)

7. PHAPC140
   (R)-3-hydroxytetradecanoyl-coa + Medium-chain length Polyhydroxyalkanoate growing. → CoA + C14:0-Medium-chain length Polyhydroxyalkanoate.  (cytosol)
   Genes: WP_077753418.1

8. DPHAPC140
   CoA + C14:0-Medium-chain length Polyhydroxyalkanoate. → (R)-3-hydroxytetradecanoyl-coa + Medium-chain length Polyhydroxyalkanoate growing.  (cytosol)

9. PHAPC141
   (R)-3-hydroxy-cis-myristol-7-eoyl-CoA + Medium-chain length Polyhydroxyalkanoate growing. → CoA + C14:1-Medium-chain length Polyhydroxyalkanoate.  (cytosol)
   Genes: WP_077753418.1

10. DPHAPC141
   CoA + C14:1-Medium-chain length Polyhydroxyalkanoate. → (R)-3-hydroxy-cis-myristol-7-eoyl-CoA + Medium-chain length Polyhydroxyalkanoate growing.  (cytosol)

11. PHAPC60
   (R)-Hydroxyhexanoyl-CoA + Medium-chain length Polyhydroxyalkanoate growing. → CoA + C6:0-Medium-chain length Polyhydroxyalkanoate  (cytosol)
   Genes: WP_077753418.1

12. DPHAPC60
   CoA + C6:0-Medium-chain length Polyhydroxyalkanoate → (R)-Hydroxyhexanoyl-CoA + Medium-chain length Polyhydroxyalkanoate growing.  (cytosol)

13. PHAPC80
   (R)-Hydroxyoctanoyl-CoA + Medium-chain length Polyhydroxyalkanoate growing. → CoA + C8:0-Medium-chain length Polyhydroxyalkanoate.  (cytosol)
   Genes: WP_077753418.1

14. DPHAPC80
   CoA + C8:0-Medium-chain length Polyhydroxyalkanoate. → (R)-Hydroxyoctanoyl-CoA + Medium-chain length Polyhydroxyalkanoate growing.  (cytosol)